Ribosome 50S subunit in Sphingobacterium lactis DSM 22361

Genome GCF_011046555.1 (Bacteroidota); 33 of 33 orthologous groups present.

- RplA, Ribosomal protein L1 (COG0081): G6N79_RS00565 (WP_103907699.1, 232 aa)
- RplB, Ribosomal protein L2 (COG0090): G6N79_RS05845 (WP_103906742.1, 274 aa)
- RplC, Ribosomal protein L3 (COG0087): G6N79_RS05830 (WP_103906739.1, 205 aa)
- RplD, Ribosomal protein L4 (COG0088): G6N79_RS05835 (WP_103906740.1, 209 aa)
- RplE, Ribosomal protein L5 (COG0094): G6N79_RS05890 (WP_103906747.1, 189 aa)
- RplF, Ribosomal protein L6P/L9E (COG0097): G6N79_RS05905 (WP_103906749.1, 184 aa)
- RplI, Ribosomal protein L9 (COG0359): G6N79_RS12565 (WP_103906214.1, 147 aa)
- RplJ, Ribosomal protein L10 (COG0244): G6N79_RS00560 (WP_103907698.1, 172 aa)
- RplK, Ribosomal protein L11 (COG0080): G6N79_RS00570 (WP_094255405.1, 147 aa)
- RplL, Ribosomal protein L7/L12 (COG0222): G6N79_RS00555 (WP_103907697.1, 126 aa)
- RplM, Ribosomal protein L13 (COG0102): G6N79_RS17430 (WP_093098741.1, 147 aa)
- RplN, Ribosomal protein L14 (COG0093): G6N79_RS05880 (WP_037498951.1, 122 aa)
- RplO, Ribosomal protein L15 (COG0200): G6N79_RS05925 (WP_103906751.1, 148 aa)
- RplP, Ribosomal protein L16/L10AE (COG0197): G6N79_RS05865 (WP_094257903.1, 140 aa)
- RplQ, Ribosomal protein L17 (COG0203): G6N79_RS17670 (WP_103906758.1, 246 aa)
- RplR, Ribosomal protein L18 (COG0256): G6N79_RS05910 (WP_103906750.1, 117 aa)
- RplS, Ribosomal protein L19 (COG0335): G6N79_RS17295 (WP_103905853.1, 114 aa)
- RplT, Ribosomal protein L20 (COG0292): G6N79_RS16740 (WP_093098929.1, 114 aa)
- RplU, Ribosomal protein L21 (COG0261): G6N79_RS08195 (WP_103907456.1, 103 aa)
- RplV, Ribosomal protein L22 (COG0091): G6N79_RS05855 (WP_103906743.1, 143 aa)
- RplW, Ribosomal protein L23 (COG0089): G6N79_RS05840 (WP_103906741.1, 96 aa)
- RplX, Ribosomal protein L24 (COG0198): G6N79_RS05885 (WP_200818812.1, 103 aa)
- RplY, Ribosomal protein L25 (general stress protein Ctc) (COG1825): G6N79_RS06620 (WP_103906890.1, 198 aa)
- RpmA, Ribosomal protein L27 (COG0211): G6N79_RS08200 (WP_103907457.1, 88 aa)
- RpmB, Ribosomal protein L28 (COG0227): G6N79_RS03635 (WP_094258637.1, 77 aa)
- RpmC, Ribosomal protein L29 (COG0255): G6N79_RS05870 (WP_103906745.1, 74 aa)
- RpmD, Ribosomal protein L30/L7E (COG1841): G6N79_RS05920 (WP_045753985.1, 59 aa)
- RpmE, Ribosomal protein L31 (COG0254): G6N79_RS13360 (WP_093096812.1, 82 aa)
- RpmF, Ribosomal protein L32 (COG0333): G6N79_RS00720 (WP_103904700.1, 63 aa)
- RpmG, Ribosomal protein L33 (COG0267): G6N79_RS03640 (WP_002998409.1, 60 aa)
- RpmH, Ribosomal protein L34 (COG0230): G6N79_RS07255 (WP_086947645.1, 52 aa)
- RpmI, Ribosomal protein L35 (COG0291): G6N79_RS16745 (WP_094255093.1, 66 aa)
- RpmJ, Ribosomal protein L36 (COG0257): G6N79_RS05945 (WP_013665024.1, 38 aa)
